# GABAergic synapse - Mus pahari (shrew mouse)
KEGG pathway mpah04727
Organism: Mus pahari (shrew mouse) (Eukaryotes > Animals > Mammals > Rodents)
Projected from a reference pathway through KEGG orthologs, so not all of it need apply to this organism.
Class: Organismal Systems > Nervous system

Interactions and regulation (reference wiring, genes placed by orthology):
  Key: -> activation, -| inhibition, => induced expression, =| repressed expression, --- binding, -+- dissociation, ..> indirect effect, -/- lost interaction, ... state change.
  Trak2 --- Gabra3 group (Gabra3, Gabra5, Gabra2, Gabra4, Gabra1, Gabra6, Gabrb3, Gabrb1, Gabrb2, Gabrd, Gabre, Gabrg3, Gabrg1, Gabrg2, Gabrp, Gabrq)
  Gabra3 group --- Plcl1
  Gabra3 group --- Hap1
  Gabarapl1/Gabarap/Gabarapl2 --- Gabra3 group
  Gabra3 group --- Nsf
  4-Aminobutanoate -> Gabbr2/Gabbr1; Gabra3 group; Gabrr3/Gabrr2/110338813 [GABRR]
  Gabbr2/Gabbr1 -> Gnai3 group (Gnai3, Gnai2, Gnao1, Gnb1, Gnb2, Gnb3, Gnb4, Gnb5, Gng2, Gng3, Gng4, Gng5, Gng7, Gng8, Gng10, Gng11, Gng12, Gng14, Gng13, Gngt1, Gngt2, 110314435 [GNAI])
  Gnai3 group -| Adcy1 group (Adcy1, Adcy2, Adcy3, Adcy4, Adcy5, Adcy6, Adcy7, Adcy8, Adcy9); Cacna1a/Cacna1b
  Adcy1 group -> 3',5'-Cyclic AMP
  3',5'-Cyclic AMP -> Prkacb/Prkaca
  Gabra3 group --- Gphn
  Gnai3 group -> Kcnj6
  Gnai3 group -| Cacna1a group (Cacna1a, Cacna1b, Cacna1c, Cacna1d, Cacna1f, Cacna1s)

Genes:
  Gls (110321223): glutaminase kidney isoform, mitochondrial isoform X1 [K01425; EC 3.5.1.2]
  Gls2 (110326593): glutaminase liver isoform, mitochondrial isoform X1 [K01425; EC 3.5.1.2]
  Gad1 (110317896): glutamate decarboxylase 1-like [K01580; EC 4.1.1.15]
  Gad2 (110318146): glutamate decarboxylase 2 [K01580; EC 4.1.1.15]
  110326820: glutamate decarboxylase 1 [K01580; EC 4.1.1.15]
  Glul (110321391): glutamine synthetase [K01915; EC 6.3.1.2]
  Prkca (110332714): protein kinase [K02677; EC 2.7.11.13]
  Cacna1a (110337404): voltage-dependent P/Q-type calcium channel subunit alpha-1A isoform X1 [K04344]
  Prkacb (110320995): cAMP-dependent protein kinase catalytic subunit beta isoform X1 [K04345; EC 2.7.11.11]
  Prkaca (110337220): cAMP-dependent protein kinase catalytic subunit alpha isoform X1 [K04345; EC 2.7.11.11]
  Gng12 (110314464): guanine nucleotide-binding protein G(I)/G(S)/G(O) subunit gamma-12 [K04347]
  Gng14 (110337711): uncharacterized LOC105372280 homolog [K04347]
  Gnao1 (110337832): guanine nucleotide-binding protein G(o) subunit alpha isoform X1 [K04534]
  Gnb1 (110323886): guanine nucleotide-binding protein G(I)/G(S)/G(T) subunit beta-1 [K04536]
  Gnb2 (110339066): guanine nucleotide-binding protein G(I)/G(S)/G(T) subunit beta-2 [K04537]
  Gnb4 (110319942): guanine nucleotide-binding protein subunit beta-4 isoform X1 [K04538]
  Gnb5 (110327390): guanine nucleotide-binding protein subunit beta-5 [K04539]
  Gng3 (110328669): guanine nucleotide-binding protein G(I)/G(S)/G(O) subunit gamma-3 [K04540]
  Gng4 (110333990): guanine nucleotide-binding protein G(I)/G(S)/G(O) subunit gamma-4 [K04541]
  Gng5 (110320648): guanine nucleotide-binding protein G(I)/G(S)/G(O) subunit gamma-5 [K04542]
  Gng7 (110326936): guanine nucleotide-binding protein G(I)/G(S)/G(O) subunit gamma-7 [K04543]
  Gng8 (110336982): guanine nucleotide-binding protein G(I)/G(S)/G(O) subunit gamma-8 [K04544]
  Gng10 (110323053): guanine nucleotide-binding protein G(I)/G(S)/G(O) subunit gamma-10 [K04545]
  Gng11 (110316700): guanine nucleotide-binding protein G(I)/G(S)/G(O) subunit gamma-11 [K04546]
  Gng13 (110338062): guanine nucleotide-binding protein G(I)/G(S)/G(O) subunit gamma-13 [K04547]
  Gngt1 (110317162): guanine nucleotide-binding protein G(T) subunit gamma-T1 [K04548]
  Gngt2 (110331696): guanine nucleotide-binding protein G(I)/G(S)/G(O) subunit gamma-T2 [K04549]
  Gabbr2 (110323012): gamma-aminobutyric acid type [K04615]
  Gabbr1 (110335829): gamma-aminobutyric acid type [K04615]
  110314435: guanine nucleotide-binding protein G(i) subunit alpha-1 isoform X1 [K04630]
  Gnai3 (110319821): guanine nucleotide-binding protein G(k) subunit alpha [K04630]
  Gnai2 (110327202): guanine nucleotide-binding protein G(i) subunit alpha-2 isoform X1 [K04630]
  Hap1 (110331682): huntingtin-associated protein 1 [K04647]
  Cacna1b (110318209): voltage-dependent N-type calcium channel subunit alpha-1B isoform X1 [K04849]
  Cacna1c (110317086): voltage-dependent L-type calcium channel subunit alpha-1C isoform X1 [K04850]
  Cacna1d (110325961): voltage-dependent L-type calcium channel subunit alpha-1D isoform X1 [K04851]
  Cacna1f (110313596): voltage-dependent L-type calcium channel subunit alpha-1F isoform X1 [K04853]
  Cacna1s (110322010): voltage-dependent L-type calcium channel subunit alpha-1S [K04857]
  Kcnj6 (110329694): G protein-activated inward rectifier potassium channel 2 isoform X1 [K05000]
  Slc6a1 (110315972): sodium- and chloride-dependent GABA transporter 1 [K05034]
  Slc6a11 (110316250): sodium- and chloride-dependent GABA transporter 3 [K05044]
  Slc6a12 (110316265): sodium- and chloride-dependent betaine transporter isoform X1 [K05045]
  Slc6a13 (110316145): sodium- and chloride-dependent GABA transporter 2 isoform X1 [K05046]
  Gabra3 (110313378): gamma-aminobutyric acid receptor subunit alpha-3 [K05175]
  Gabra5 (110320156): gamma-aminobutyric acid receptor subunit alpha-5 [K05175]
  Gabra2 (110330485): gamma-aminobutyric acid receptor subunit alpha-2 isoform X1 [K05175]
  Gabra4 (110330543): gamma-aminobutyric acid receptor subunit alpha-4 isoform X1 [K05175]
  Gabra1 (110331497): gamma-aminobutyric acid receptor subunit alpha-1 isoform X1 [K05175]
  Gabra6 (110331564): gamma-aminobutyric acid receptor subunit alpha-6 isoform X1 [K05175]
  Gabrb3 (110321213): gamma-aminobutyric acid receptor subunit beta-3 isoform X1 [K05181]
  Gabrb1 (110330612): gamma-aminobutyric acid receptor subunit beta-1 isoform X1 [K05181]
  Gabrb2 (110331758): gamma-aminobutyric acid receptor subunit beta-2 isoform X1 [K05181]
  Gabrd (110323548): gamma-aminobutyric acid receptor subunit delta [K05184]
  Gabre (110314340): gamma-aminobutyric acid receptor subunit epsilon [K05185]
  Gabrg3 (110324245): gamma-aminobutyric acid receptor subunit gamma-3 [K05186]
  Gabrg1 (110330497): gamma-aminobutyric acid receptor subunit gamma-1 [K05186]
  Gabrg2 (110331367): gamma-aminobutyric acid receptor subunit gamma-2 isoform X1 [K05186]
  Gabrp (110331949): gamma-aminobutyric acid receptor subunit pi isoform X1 [K05189]
  Gabrr3 (110329900): gamma-aminobutyric acid receptor subunit rho-3 [K05190]
  110338813: gamma-aminobutyric acid receptor subunit rho [K05190]
  Gabrr2 (110338865): gamma-aminobutyric acid receptor subunit rho-2 [K05190]
  Gabrq (110314086): gamma-aminobutyric acid receptor subunit theta [K05192]
  Src (110317793): proto-oncogene tyrosine-protein kinase Src isoform X1 [K05704; EC 2.7.10.2]
  Nsf (110331334): vesicle-fusing ATPase isoform X1 [K06027; EC 3.6.4.6]
  Gnb3 (110315943): guanine nucleotide-binding protein G(I)/G(S)/G(T) subunit beta-3 isoform X1 [K07825]
  Gng2 (110325248): guanine nucleotide-binding protein G(I)/G(S)/G(O) subunit gamma-2 [K07826]
  Adcy1 (110330584): adenylate cyclase type 1 [K08041; EC 4.6.1.1]
  Adcy2 (110328764): adenylate cyclase type 2 [K08042; EC 4.6.1.1]
  Adcy3 (110324646): adenylate cyclase type 3 [K08043; EC 4.6.1.1]
  Adcy4 (110325439): adenylate cyclase type 4 [K08044; EC 4.6.1.1]
  Adcy5 (110329393): adenylate cyclase type 5 [K08045; EC 4.6.1.1]
  Adcy6 (110334500): adenylate cyclase type 6 isoform X1 [K08046; EC 4.6.1.1]
  Adcy7 (110337453): adenylate cyclase type 7 [K08047; EC 4.6.1.1]
  Adcy8 (110334612): adenylate cyclase type 8 isoform X1 [K08048; EC 4.6.1.1]
  Adcy9 (110329624): adenylate cyclase type 9 isoform X1 [K08049; EC 4.6.1.1]
  Gabarapl1 (110316298): gamma-aminobutyric acid receptor-associated protein-like 1 [K08341]
  Gabarap (110331608): gamma-aminobutyric acid receptor-associated protein [K08341]
  Gabarapl2 (110337422): gamma-aminobutyric acid receptor-associated protein-like 2 [K08341]
  Abat (110329563): 4-aminobutyrate aminotransferase, mitochondrial isoform X1 [K13524; EC 2.6.1.19, 2.6.1.22]
  Slc38a3 (110327384): sodium-coupled neutral amino acid transporter 3 [K13576]
  Slc38a2 (110334737): sodium-coupled neutral amino acid transporter 2 [K14207]
  Slc38a1 (110334840): sodium-coupled neutral amino acid transporter 1 [K14990]
  Slc38a5 (110313664): sodium-coupled neutral amino acid transporter 5 [K14992]
  Slc32a1 (110318258): vesicular inhibitory amino acid transporter [K15015]
  Trak2 (110321809): trafficking kinesin-binding protein 2 [K15374]
  Plcl1 (110321505): inactive phospholipase C-like protein 1 [K15375]
  Gphn (110324199): gephyrin isoform X1 [K15376; EC 2.10.1.1, 2.7.7.75]
  Prkcb (110320075): protein kinase [K19662; EC 2.7.11.13]
  Prkcg (110336366): protein kinase [K19663; EC 2.7.11.13]
  Slc12a5 (110317619): solute carrier family 12 member 5 isoform X1 [K23967]
